Tryptophan metabolism - Pseudoduganella plicata
KEGG pathway mpli00380
Organism: Pseudoduganella plicata (Prokaryotes > Bacteria > Betaproteobacteria > Pseudoduganella)
The steps and any description are KEGG's general ones. This genome's genes are matched to them by orthology.
Class: Metabolism > Amino acid metabolism

Reactions
* L-Tryptophan => L-Formylkynurenine. L-Tryptophan + Oxygen <=> L-Formylkynurenine (R00678, EC 1.13.11.11). Catalysed by tryptophan 2,3-dioxygenase: kynA (E1742_07025).
* 3-Hydroxy-L-kynurenine => 3-Hydroxyanthranilate. 3-Hydroxy-L-kynurenine + H2O <=> 3-Hydroxyanthranilate + L-Alanine (R02668, EC 3.7.1.3). Catalysed by kynureninase: kynU (E1742_07020).
* 3-Hydroxyanthranilate => Cinnavalininate. 2 3-Hydroxyanthranilate + 4 Oxygen <=> Cinnavalininate + 2 Superoxide + 2 Hydrogen peroxide + 2 H+ (R02670, EC 1.11.1.6). Catalysed by catalase: E1742_01265, E1742_08480, E1742_11015, E1742_13610.
* Indole-3-acetaldehyde => Indole-3-acetate. Indole-3-acetaldehyde + NAD+ + H2O <=> Indole-3-acetate + NADH + H+ (R02678, EC 1.2.1.3). Catalysed by aldehyde dehydrogenase (NAD+): E1742_21450.
* (Indol-3-yl)acetamide => Indole-3-acetate. (Indol-3-yl)acetamide + H2O <=> Indole-3-acetate + Ammonia (R03096, EC 3.5.1.4). Catalysed by amidase: E1742_06830.
* L-Formylkynurenine => Formylanthranilate. L-Formylkynurenine + H2O <=> Formylanthranilate + L-Alanine (R03936, EC 3.7.1.3). Catalysed by kynureninase: kynU.
* L-Kynurenine => Anthranilate. L-Kynurenine + H2O <=> Anthranilate + L-Alanine (R00987, EC 3.7.1.3). Catalysed by kynureninase: kynU.
* 3-Hydroxykynurenamine => 4,8-Dihydroxyquinoline. 3-Hydroxykynurenamine + Oxygen <=> 4,8-Dihydroxyquinoline + Ammonia + Hydrogen peroxide (R04907, EC 1.4.3.4). Catalysed by monoamine oxidase: E1742_19355.
* 2-Oxoadipate => Glutaryl-CoA. 2-Oxoadipate + CoA + NAD+ <=> Glutaryl-CoA + CO2 + NADH + H+ (R01933, EC 1.2.1.-). Catalysed by dihydrolipoyl dehydrogenase: lpdA (E1742_08325), lpdA (E1742_10605), E1742_16975; 2-oxoglutarate dehydrogenase E2 component (dihydrolipoamide succinyltransferase): odhB (E1742_08335).
* Glutaryl-CoA => Crotonoyl-CoA. Glutaryl-CoA + Electron-transferring flavoprotein <=> Crotonoyl-CoA + Reduced electron-transferring flavoprotein + CO2 (R02488, EC 1.3.8.6). Catalysed by glutaryl-CoA dehydrogenase: E1742_13310.
* Acetoacetyl-CoA => Acetyl-CoA. 2 Acetyl-CoA <=> CoA + Acetoacetyl-CoA (R00238, EC 2.3.1.9). Catalysed by acetyl-CoA C-acetyltransferase: E1742_02680, E1742_13035, E1742_15400, E1742_16710.
* 5-Hydroxykynurenamine => 4,6-Dihydroxyquinoline. 5-Hydroxykynurenamine + H2O + Oxygen <=> 4,6-Dihydroxyquinoline + Ammonia + Hydrogen peroxide + H2O (R04908, EC 1.4.3.4). Catalysed by monoamine oxidase: E1742_19355.
* Serotonin => 5-Hydroxyindoleacetaldehyde. Serotonin + H2O + Oxygen <=> 5-Hydroxyindoleacetaldehyde + Ammonia + Hydrogen peroxide (R02908, EC 1.4.3.4). Catalysed by monoamine oxidase: E1742_19355.
* 5-Hydroxyindoleacetaldehyde => 5-Hydroxyindoleacetate. 5-Hydroxyindoleacetaldehyde + NAD+ + H2O <=> 5-Hydroxyindoleacetate + H+ + NADH (R04903, EC 1.2.1.3). Catalysed by aldehyde dehydrogenase (NAD+): E1742_21450.
* Tryptamine => Indole-3-acetaldehyde. Tryptamine + H2O + Oxygen <=> Indole-3-acetaldehyde + Ammonia + Hydrogen peroxide (R02173, EC 1.4.3.4). Catalysed by monoamine oxidase: E1742_19355.
